A KEGG organism pathway
Organism: Amphimedon queenslandica (sponge) (Eukaryotes > Animals > other Metazoa > Poriferans)
Derived from the reference map by orthology, which does not show that the pathway is active here.

Reactions:
  nLc6Cer => (Gal)3 (Glc)1 (GlcNAc)3 (Cer)1. UDP-N-acetyl-D-glucosamine + nLc6Cer <=> UDP + G00077 (R06189, EC 2.4.1.150). Catalysed by N-acetyllactosaminide beta-1,6-N-acetylglucosaminyltransferase: 105315875.

The pathway described above: Glycosphingolipid biosynthesis - lacto and neolacto series - Amphimedon queenslandica (sponge)
KEGG pathway aqu00601
Class: Metabolism > Glycan biosynthesis and metabolism
